One subsystem of KBase model GCF_000327485.1, a genome-scale metabolic model of Methanoregula formicica SMSP: 4 reactions and 3 genes.
The model file names no subsystems; reactions are grouped by the subsystem or pathway that their identifiers have in BiGG, VMH, KEGG or MetaCyc, so a group may be only a fragment of its pathway.

1. O-Phospho-4-hydroxy-L-threonine phospho-lyase (adding water), EC 4.2.3.1
   H2O + 4-(Phosphonooxy)-threonine -> Phosphate + 4-Hydroxy-L-threonine  (cytosol)
   Genes: thrC
   KEGG R05086

2. Pyridoxal 5-phosphate synthase
   L-Glutamine + Glyceraldehyde3-phosphate + D-Ribulose5-phosphate -> 3 H2O + Phosphate + Pyridoxal phosphate + L-Glutamate + H+  (cytosol)
   Genes: pdxT or (pdxS and pdxS)

3. Pyridoxamine:pyruvate aminotransferase, EC 2.6.1.30
   Pyruvate + PM -> L-Alanine + Pyridoxal  (cytosol)
   KEGG R01712

4. Pyridoxamine:oxygen oxidoreductase (deaminating), EC 1.4.3.5
   H2O + O2 + PM -> NH3 + H2O2 + Pyridoxal  (cytosol)
   KEGG R01710

Subsystem: Vitamin B6 metabolism